Path2Models BMID000000140710: Pyrimidine metabolism
Organism: Shigella boydii serotype 18 (strain CDC 3083-94 / BS512)
79 reactions and 87 genes.
The model assigns no subsystems; reactions are grouped by the KEGG pathway of their KEGG reaction, so a group may be only a fragment of its pathway. Arrows are two-way because the pipeline did not curate directions.

reaction | equation | compartment | EC | gene rule | PMID
MNXR56029_i: ATP:UMP phosphotransferase | UDP + ADP <-> ATP + UMP(2-) | intracellular | 2.7.4.14, 2.7.4.22, 2.7.4.25, 2.7.4.4 | SbBS512_E0164 or SbBS512_E2418 or MetaCyc_GI0O_164_MONOMER or MetaCyc_GI0O_2419_MONOMER | -
MNXR56037_i: UMP:diphosphate phospho-alpha-D-ribosyltransferase | uracil + 5-phosphoribosyl diphosphate <-> diphosphate(3-) + UMP(2-) | intracellular | 2.4.2.9 | SbBS512_E2872 or MetaCyc_GI0O_2868_MONOMER | -
MNXR55810_i: Orotidine-5'-phosphate:diphosphate phospho-alpha-D-ribosyl-transferase | orotate + 5-phosphoribosyl diphosphate <-> diphosphate(3-) + orotidine 5'-phosphate(3-) | intracellular | 2.4.2.10 | SbBS512_E4067 or MetaCyc_GI0O_4067_MONOMER | -
MNXR3967_i: orotidine-5'-phosphate carboxy-lyase (UMP-forming) | H(+) + orotidine 5'-phosphate(3-) <-> CO(2) + UMP(2-) | intracellular | 4.1.1.23 | SbBS512_E1510 or MetaCyc_GI0O_1511_MONOMER or MetaCyc_GI0O_4721_MONOMER | -
MNXR5306_i: ATP:uridine 5'-phosphotransferase | H(+) + ADP + UMP(2-) <-> uridine + ATP | intracellular | 2.7.1.48 | SbBS512_E1166 or MetaCyc_GI0O_3730_MONOMER or MetaCyc_GI0O_1165_MONOMER | -
MNXR59210_i: UTP:uridine 5'-phosphotransferase | 2 H(+) + UDP + UMP(2-) <-> UTP (3-) + uridine | intracellular | 2.7.1.48 | SbBS512_E1166 | -
MNXR56043_i: GTP:uridine 5'-phosphotransferase | H(+) + uridine + GTP <-> H(+) + GDP(2-) + UMP(2-) | intracellular | 2.7.1.48 | SbBS512_E1166 or MetaCyc_GI0O_3730_MONOMER or MetaCyc_GI0O_1165_MONOMER | -
MNXR55181_i: GTP:cytidine 5'-phosphotransferase | H(+) + cytidine + GTP <-> H(+) + GDP(2-) + CMP | intracellular | 2.7.1.-, 2.7.1.48 | SbBS512_E1166 | -
MNXR56044_i: ITP:uridine 5'-phosphotransferase | 2 H(+) + UMP(2-) + IDP <-> uridine + ITP(3-) | intracellular | 2.7.1.48 | SbBS512_E1166 | -
MNXR59209_i: ITP:cytidine 5'-phosphotransferase | 2 H(+) + CMP + IDP <-> cytidine + ITP(3-) | intracellular | 2.7.1.48 | SbBS512_E1166 | -
MNXR1376_i: ATP:cytidine 5'-phosphotransferase | H(+) + CMP + ADP <-> ATP + cytidine | intracellular | 2.7.1.-, 2.7.1.48, 2.7.1.76 | SbBS512_E1166 | -
MNXR59163_i: UTP:cytidine 5'-phosphotransferase | 2 H(+) + UDP + CMP <-> UTP (3-) + cytidine | intracellular | 2.7.1.48 | SbBS512_E1166 | -
MNXR59265_i: dATP:cytidine 5'-phosphotransferase | H(+) + CMP + dADP <-> dATP + cytidine | intracellular | 2.7.1.48 | SbBS512_E1166 | -
MNXR59318_i: dGTP:cytidine 5'-phosphotransferase | 2 H(+) + CMP + dGDP <-> cytidine + dGTP(3-) | intracellular | 2.7.1.48 | SbBS512_E1166 | -
MNXR59319_i: dTTP:cytidine 5'-phosphotransferase | 2 H(+) + dTDP + CMP <-> cytidine + dTTP(3-) | intracellular | 2.7.1.48 | SbBS512_E1166 | -
MNXR59359_i: dCTP:cytidine 5'-phosphotransferase | 2 H(+) + CMP + dCDP <-> cytidine + dCTP(3-) | intracellular | 2.7.1.48 | SbBS512_E1166 | -
MNXR59360_i: dUTP:cytidine 5'-phosphotransferase | 2 H(+) + CMP + dUDP <-> cytidine + dUTP(3-) | intracellular | 2.7.1.48 | SbBS512_E1166 | -
MNXR3877_i: Cytidine-5'-monophosphate phosphohydrolase | H2O + CMP <-> cytidine + phosphate | intracellular | 3.1.3.1, 3.1.3.2, 3.1.3.5 | SbBS512_A0223 or SbBS512_E0415 or SbBS512_E2667 or SbBS512_E3130 or SbBS512_E4917 | -
MNXR1374_i: Cytidine aminohydrolase | H(+) + H2O + cytidine <-> NH4(+) + uridine | intracellular | 3.5.4.5 | SbBS512_E0828 or MetaCyc_GI0O_825_MONOMER | -
MNXR1476_i: CTP aminohydrolase | H(+) + H2O + CTP(3-) <-> UTP (3-) + NH4(+) | intracellular | 3.5.4.13 | SbBS512_E1167 | -
MNXR1317_i: UTP:ammonia ligase (ADP-forming) | 2 H(+) + CTP(3-) + ADP + phosphate <-> UTP (3-) + NH4(+) + ATP | intracellular | 6.3.4.2 | SbBS512_E3093 | -
MNXR1475_i: dCTP aminohydrolase | H(+) + H2O + dCTP(3-) <-> NH4(+) + dUTP(3-) | intracellular | 3.5.4.13, 3.5.4.14 | SbBS512_E1167 or MetaCyc_GI0O_1166_MONOMER | -
MNXR59355_i: dUTP:uridine 5'-phosphotransferase | 2 H(+) + dUDP + UMP(2-) <-> uridine + dUTP(3-) | intracellular | 2.7.1.48 | SbBS512_E1166 | -
MNXR4651_i: 2'-Deoxyuridine 5'-triphosphate:oxydized-thioredoxin 2'-oxidoreductase | thioredoxin disulfide + H2O + dUTP(3-) <-> UTP (3-) + thioredoxin | intracellular | 1.17.4.2 | SbBS512_E4846 | -
MNXR55892_i: 2'-Deoxyuridine 5'-diphosphate:oxidized-thioredoxin 2'-oxidoreductase | thioredoxin + UDP <-> thioredoxin disulfide + H2O + dUDP | intracellular | 1.17.4.1 | SbBS512_E2614 or SbBS512_E2615 or SbBS512_E3203 or SbBS512_E3204 or MetaCyc_GI0O_2613_MONOMER or MetaCyc_GI0O_2614_MONOMER or MetaCyc_GI0O_3086_MONOMER or MetaCyc_GI0O_3202_MONOMER or MetaCyc_GI0O_3203_MONOMER | -
MNXR55763_i: ATP:dUDP phosphotransferase | H(+) + ATP + dUDP <-> dUTP(3-) + ADP | intracellular | 2.7.4.6 | SbBS512_E2893 | -
MNXR1816_i: dUTP nucleotidohydrolase | H2O + dUTP(3-) <-> H(+) + diphosphate(3-) + dUMP | intracellular | 3.6.1.19, 3.6.1.23 | SbBS512_E4065 or SbBS512_E3386 or MetaCyc_GI0O_4065_MONOMER | -
MNXR56041_i: ATP:dUMP phosphotransferase | dUDP + ADP <-> dUMP + ATP | intracellular | 2.7.4.14, 2.7.4.22, 2.7.4.25, 2.7.4.4, 2.7.4.9, 2.7.4.- | SbBS512_E2226 | -
MNXR1812_i: ATP:deoxyuridine 5'-phosphotransferase | H(+) + dUMP + ADP <-> ATP + 2'-deoxyuridine | intracellular | 2.7.1.21, 2.7.1.76 | SbBS512_E1403 or MetaCyc_GI0O_1403_MONOMER | -
MNXR1478_i: Deoxycytidine aminohydrolase | H(+) + H2O + 2'-deoxycytidine <-> NH4(+) + 2'-deoxyuridine | intracellular | 3.5.4.14, 3.5.4.5 | SbBS512_E0828 or MetaCyc_GI0O_825_MONOMER | -
MNXR1813_i: deoxyuridine:orthophosphate 2-deoxy-D-ribosyltransferase | 2'-deoxyuridine + phosphate <-> uracil + 2-deoxy-alpha-D-ribose 1-phosphate(2-) | intracellular | 2.4.2.1, 2.4.2.2, 2.4.2.23, 2.4.2.4 | SbBS512_E4931 or SbBS512_E4929 or MetaCyc_GI0O_4920_MONOMER | -
MNXR5093_i: thymidine:phosphate deoxy-alpha-D-ribosyltransferase | thymidine + phosphate <-> thymine + 2-deoxy-alpha-D-ribose 1-phosphate(2-) | intracellular | 2.4.2.2, 2.4.2.4 | SbBS512_E4929 or MetaCyc_GI0O_4920_MONOMER | -
MNXR9422_i: 5,6-Dihydrothymine:NAD+ oxidoreductase | H(+) + NADH(2-) + thymine <-> 5,6-dihydrothymine + NAD(+) | intracellular | 1.3.1.1 | MetaCyc_GI0O_821_MONOMER | -
MNXR5700_i: (S)-dihydroorotate:NAD+ oxidoreductase | H(+) + NADH(2-) + orotate <-> (S)-dihydroorotate + NAD(+) | intracellular | 1.3.1.14, 1.3.3.2, 1.3.99.11 | SbBS512_E2372 | -
MNXR1576_i: (S)-dihydroorotate amidohydrolase | H2O + (S)-dihydroorotate <-> H(+) + N-carbamoyl-L-aspartate(2-) | intracellular | 3.5.2.3 | SbBS512_E2265 or MetaCyc_GI0O_2267_MONOMER | -
MNXR856_i: carbamoyl-phosphate:L-aspartate carbamoyltransferase | H(+) + N-carbamoyl-L-aspartate(2-) + phosphate <-> carbamoyl phosphate(2-) + L-aspartate(1-) | intracellular | 2.1.3.2 | SbBS512_E4838 or SbBS512_E4839 or MetaCyc_GI0O_4831_MONOMER or MetaCyc_GI0O_4830_MONOMER | -
MNXR33037_i: hydrogen-carbonate:L-glutamine amido-ligase (ADP-forming, carbamate-phosphorylating) | H2O + 2 ATP + L-glutamine zwitterion + bicarbonate <-> 2 H(+) + carbamoyl phosphate(2-) + 2 ADP + L-glutamate + phosphate | intracellular | 6.3.5.5 | SbBS512_E0036 or SbBS512_E0037 or MetaCyc_GI0O_36_MONOMER or MetaCyc_GI0O_37_MONOMER | -
MNXR32700_i: UTP:L-glutamine amido-ligase (ADP-forming) | 2 H(+) + CTP(3-) + ADP + L-glutamate + phosphate <-> UTP (3-) + H2O + ATP + L-glutamine zwitterion | intracellular | 6.3.4.2 | SbBS512_E3093 or MetaCyc_GI0O_3091_MONOMER | -
MNXR59158_i: UTP:RNA uridylyltransferase | diphosphate(3-) + A 3'-phosphopolynucleotide <-> UTP (3-) + A 3'-phosphopolynucleotide | intracellular | 2.7.7.48, 2.7.7.52, 2.7.7.6 | SbBS512_E3681 or SbBS512_E4100 or SbBS512_E4475 or SbBS512_E4476 | -
MNXR59153_i: polyribonucleotide:phosphate uridylyltransferase | UDP + A 3'-phosphopolynucleotide <-> A 3'-phosphopolynucleotide + phosphate | intracellular | 2.7.7.8 | SbBS512_E3607 | -
MNXR59157_i: CTP:RNA cytidylyltransferase (DNA-directed) | A 3'-phosphopolynucleotide + CTP(3-) <-> diphosphate(3-) + A 3'-phosphopolynucleotide | intracellular | 2.7.7.48, 2.7.7.6 | SbBS512_E3681 or SbBS512_E4100 or SbBS512_E4475 or SbBS512_E4476 | -
MNXR59155_i: polyribonucleotide:phosphate cytidylyltransferase | CDP + A 3'-phosphopolynucleotide <-> A 3'-phosphopolynucleotide + phosphate | intracellular | 2.7.7.8 | SbBS512_E3607 | -
MNXR14584_i: Deoxycytidine triphosphate:DNA deoxynucleotidyltransferase (DNA-directed) | diphosphate(3-) + DNA <-> dCTP(3-) + DNA | intracellular | 2.7.7.7 | SbBS512_E0177 or SbBS512_E0211 or SbBS512_E0402 or SbBS512_E0611 or SbBS512_E2117 or SbBS512_E2225 or SbBS512_E4224 or SbBS512_E4337 or SbBS512_E4822 or SbBS512_E4915 | -
MNXR59354_i: dCTP:uridine 5'-phosphotransferase | 2 H(+) + dCDP + UMP(2-) <-> uridine + dCTP(3-) | intracellular | 2.7.1.48 | SbBS512_E1166 | -
MNXR4649_i: 2'-Deoxyuridine 5'-triphosphate:oxydized-thioredoxin 2'-oxidoreductase | thioredoxin + CTP(3-) <-> thioredoxin disulfide + H2O + dCTP(3-) | intracellular | 1.17.4.2 | SbBS512_E4846 | -
MNXR55764_i: ATP:dCDP phosphotransferase | H(+) + ATP + dCDP <-> dCTP(3-) + ADP | intracellular | 2.7.4.6 | SbBS512_E2893 or MetaCyc_GI0O_2890_MONOMER | -
MNXR5117_i: NADPH:oxidized-thioredoxin oxidoreductase | H(+) + thioredoxin disulfide + NADPH <-> thioredoxin + NADP(+) | intracellular | 1.6.4.5, 1.8.1.9 | SbBS512_E2441 or MetaCyc_GI0O_2442_MONOMER | -
MNXR8993_i: 3-hydroxypropionate:NADP+ oxidoreductase | H(+) + 3-oxopropanoate + NADPH <-> NADP(+) + 3-hydroxypropanoate | intracellular | 1.1.1.-, 1.1.1.298 | SbBS512_E1701 | -
MNXR55890_i: 2'-Deoxycytidine diphosphate:oxidized-thioredoxin 2'-oxidoreductase | thioredoxin + CDP <-> thioredoxin disulfide + H2O + dCDP | intracellular | 1.17.4.1 | SbBS512_E2614 or SbBS512_E2615 or SbBS512_E3203 or SbBS512_E3204 | -
MNXR55188_i: ATP:dCMP phosphotransferase | dCDP + ADP <-> dCMP(2-) + ATP | intracellular | 2.7.4.14, 2.7.4.25, 2.7.4.- | SbBS512_E2418 or MetaCyc_GI0O_2419_MONOMER | -
MNXR3876_i: 2'-Deoxycytidine 5'-monophosphate phosphohydrolase | H2O + dCMP(2-) <-> 2'-deoxycytidine + phosphate | intracellular | 3.1.3.-, 3.1.3.5 | SbBS512_A0223 or SbBS512_E0415 or SbBS512_E2667 or SbBS512_E3130 or SbBS512_E4917 | -
MNXR55753_i: dCDP nucleotidohydrolase | H2O + dCDP <-> H(+) + dCMP(2-) + phosphate | intracellular | 3.6.1.12, 3.6.1.15, 3.6.1.19, 3.6.1.6, 3.6.1.9 | SbBS512_E2418 | -
MNXR59266_i: dATP:uridine 5'-phosphotransferase | H(+) + dADP + UMP(2-) <-> dATP + uridine | intracellular | 2.7.1.48 | SbBS512_E1166 | -
MNXR59295_i: dGTP:uridine 5'-phosphotransferase | 2 H(+) + dGDP + UMP(2-) <-> uridine + dGTP(3-) | intracellular | 2.7.1.48 | SbBS512_E1166 | -
MNXR59320_i: dTTP:uridine 5'-phosphotransferase | 2 H(+) + dTDP + UMP(2-) <-> uridine + dTTP(3-) | intracellular | 2.7.1.48 | SbBS512_E1166 | -
MNXR14585_i: deoxythymidine triphosphate:DNA deoxynucleotidyltransferase (DNA-directed) | diphosphate(3-) + DNA <-> dTTP(3-) + DNA | intracellular | 2.7.7.7 | SbBS512_E0177 or SbBS512_E0211 or SbBS512_E0402 or SbBS512_E0611 or SbBS512_E2117 or SbBS512_E2225 or SbBS512_E4224 or SbBS512_E4337 or SbBS512_E4822 or SbBS512_E4915 | -
MNXR55761_i: ATP:dTDP phosphotransferase | H(+) + dTDP + ATP <-> dTTP(3-) + ADP | intracellular | 2.7.4.6 | SbBS512_E2893 or MetaCyc_GI0O_2890_MONOMER | -
MNXR3875_i: Uridine 5'-monophosphate phosphohydrolase | H2O + UMP(2-) <-> uridine + phosphate | intracellular | 3.1.3.1, 3.1.3.2, 3.1.3.25, 3.1.3.31, 3.1.3.5, 3.1.4.16 | SbBS512_A0223 or SbBS512_E0415 or SbBS512_E2667 or SbBS512_E3130 or SbBS512_E4917 | -
MNXR4548_i: Uridine:phosphate alpha-D-ribosyltransferase | uridine + phosphate <-> uracil + alpha-D-ribose 1-phosphate(2-) | intracellular | 2.4.2.2, 2.4.2.3 | SbBS512_E4303 or MetaCyc_GI0O_4299_MONOMER | -
MNXR4547_i: Cytidine:orthophosphate alpha-D-ribosyltransferase | cytidine + phosphate <-> alpha-D-ribose 1-phosphate(2-) + cytosine | intracellular | 2.4.2.2 | SbBS512_E0804 | -
MNXR57736_i: Cytidine ribohydrolase | H2O + cytidine <-> beta-D-ribose + cytosine | intracellular | 3.2.2.1, 3.2.2.3, 3.2.2.8 | SbBS512_E0804 | -
MNXR1306_i: Cytosine aminohydrolase | H(+) + H2O + cytosine <-> NH4(+) + uracil | intracellular | 3.5.4.1 | - | -
MNXR56054_i: uracil hydro-lyase (adding D-ribose 5-phosphate;pseudouridine-5'-phosphate-forming) | H2O + pseudouridine 5'-phosphate(2-) <-> uracil + D-ribose 5-phosphate | intracellular | 3.2.-.-, 4.2.1.70 | SbBS512_E0800 | -
MNXR5810_i: 5,6-Dihydrouracil:NAD+ oxidoreductase | H(+) + NADH(2-) + uracil <-> 5,6-dihydrouracil + NAD(+) | intracellular | 1.3.1.1 | MetaCyc_GI0O_821_MONOMER | -
MNXR3903_i: Uridine triphosphate pyrophosphohydrolase | H(+) + diphosphate(3-) + UMP(2-) <-> UTP (3-) + H2O | intracellular | 3.1.3.31, 3.1.4.1, 3.6.1.19, 3.6.1.23, 3.6.1.8, 3.6.1.9 | SbBS512_E3092 or SbBS512_E3386 | -
MNXR55759_i: ATP:UDP phosphotransferase | H(+) + UDP + ATP <-> UTP (3-) + ADP | intracellular | 2.7.4.6 | SbBS512_E2893 or MetaCyc_GI0O_2890_MONOMER | -
MNXR3899_i: CTP diphosphohydrolase (diphosphate-forming) | H2O + CTP(3-) <-> H(+) + diphosphate(3-) + CMP | intracellular | 3.6.1.-, 3.6.1.19, 3.6.1.8 | SbBS512_E3092 | -
MNXR9364_i: (S)-dihydroorotate:fumarate oxidoreductase | orotate + succinate(2-) <-> (S)-dihydroorotate + fumarate(2-) | intracellular | 1.3.98.1 | SbBS512_E2372 or MetaCyc_GI0O_2374_MONOMER | -
MNXR59294_i: (S)-dihydroorotate:quinone oxidoreductase | orotate + a quinol <-> a quinone + (S)-dihydroorotate | intracellular | 1.3.5.2 | SbBS512_E2372 | -
MNXR5095_i: 5,10-Methylenetetrahydrofolate:dUMP C-methyltransferase | (6R)-5,10-methylenetetrahydrofolate + dUMP <-> dTMP + dihydrofolate(2-) | intracellular | 2.1.1.45 | SbBS512_E3035 or MetaCyc_GI0O_3032_MONOMER | -
MNXR55303_i: ATP:dTMP phosphotransferase | dTDP + ADP <-> dTMP + ATP | intracellular | 2.7.4.12, 2.7.4.9 | SbBS512_E2226 or MetaCyc_GI0O_2228_MONOMER or MetaCyc_GI0O_2249_MONOMER | -
MNXR3878_i: Thymidylate 5'-phosphohydrolase | H2O + dTMP <-> thymidine + phosphate | intracellular | 3.1.3.35, 3.1.3.5 | SbBS512_A0223 or SbBS512_E0415 or SbBS512_E2667 or SbBS512_E3130 or SbBS512_E4917 | -
MNXR5091_i: ATP:thymidine 5'-phosphotransferase | H(+) + dTMP + ADP <-> ATP + thymidine | intracellular | 2.7.1.21 | SbBS512_E1403 or MetaCyc_GI0O_1403_MONOMER | -
MNXR39729_i: UDP-glucose glucophosphohydrolase | H2O + UDP-D-glucose(2-) <-> 2 H(+) + UMP(2-) + alpha-D-glucose 1-phosphate(2-) | intracellular | 3.6.1.45, 3.6.1.8, 3.6.1.9 | SbBS512_E3092 | -
MNXR34_i: 2',3'-Cyclic UMP 3'-nucleotidohydrolase | H2O + 2',3'-cyclic UMP <-> H(+) + 3'-UMP | intracellular | 3.1.4.16 | SbBS512_E4754 | -
MNXR35_i: 2',3'-Cyclic CMP 3'-nucleotidohydrolase | H2O + 2',3'-cyclic CMP <-> H(+) + 3'-CMP | intracellular | 3.1.4.16 | SbBS512_E4754 | -
MNXR55760_i: ATP:CDP phosphotransferase | H(+) + CDP + ATP <-> CTP(3-) + ADP | intracellular | 2.7.4.3, 2.7.4.6 | SbBS512_E2893 or MetaCyc_GI0O_2890_MONOMER | -
MNXR55788_i: CTP phosphohydrolase | H2O + CTP(3-) <-> H(+) + CDP + phosphate | intracellular | 3.1.3.2, 3.1.3.8, 3.1.4.16, 3.1.4.37, 3.6.1.15, 3.6.1.28, 3.6.1.3, 3.6.1.5, 3.6.1.6, 3.6.1.9, 3.6.3.44, 3.6.4.1, 3.6.4.12, 3.6.4.13, 3.6.4.2, 3.6.4.8, 3.6.4.9 | - | -
MNXR55182_i: ATP:CMP phosphotransferase | CDP + ADP <-> ATP + CMP | intracellular | 2.7.4.14, 2.7.4.25, 2.7.4.3 | SbBS512_E2418 or MetaCyc_GI0O_2419_MONOMER | -